NAD(+) biosynthesis in Micromonospora mirobrigensis

Class: Cofactor biosynthesis. Proteins placed by automatic annotation (unreviewed entries).

Sub-pathway: iminoaspartate from L-aspartate (oxidase route)
Step 1 of 1: L-aspartate oxidase (EC 1.4.3.16). Genes: GA0070564_106165 (A0A1C4ZQS3)
  L-aspartate + O2 = iminosuccinate + H2O2 [RHEA:25876]

Sub-pathway: nicotinate D-ribonucleotide from nicotinate
Step 1 of 1: nicotinate phosphoribosyltransferase (EC 6.3.4.21). Genes: GA0070564_101338 (A0A1C4UAJ8)
  5-phospho-alpha-D-ribose 1-diphosphate + nicotinate + ATP + H2O = nicotinate beta-D-ribonucleotide + ADP + phosphate + diphosphate [RHEA:36163]

Sub-pathway: quinolinate from L-kynurenine
Step 1 of 3: kynurenine 3-monooxygenase (EC 1.14.13.9). Genes: kmo (GA0070564_10356, A0A1C4XFF6)
  L-kynurenine + NADPH + O2 + H(+) = 3-hydroxy-L-kynurenine + NADP(+) + H2O [RHEA:20545]
Step 2 of 3: kynureninase (EC 3.7.1.3). Genes: kynU (GA0070564_104196, A0A1C4YLZ0)
  L-kynurenine + H2O = anthranilate + L-alanine + H(+) [RHEA:16813]
  3-hydroxy-L-kynurenine + H2O = 3-hydroxyanthranilate + L-alanine + H(+) [RHEA:25143]
Step 2 of 3: kynureninase (EC 3.7.1.3). Genes: kynU (GA0070564_10357, A0A1C4XFV3)
  3-hydroxy-L-kynurenine + H2O = 3-hydroxyanthranilate + L-alanine + H(+) [RHEA:25143]
  L-kynurenine + H2O = anthranilate + L-alanine + H(+) [RHEA:16813]
Step 3 of 3: 3-hydroxyanthranilate 3,4-dioxygenase (EC 1.13.11.6). Genes: nbaC (GA0070564_10349, A0A1C4XFL6)
  3-hydroxyanthranilate + O2 = (2Z,4Z)-2-amino-3-carboxymuconate 6-semialdehyde [RHEA:17953]

Sub-pathway: quinolinate from iminoaspartate
Step 1 of 1: quinolinate synthase (EC 2.5.1.72). Genes: nadA (GA0070564_1088, A0A1C5A6G5)
  iminosuccinate + dihydroxyacetone phosphate = quinolinate + phosphate + 2 H2O + H(+) [RHEA:25888]

Sub-pathway: nicotinate D-ribonucleotide from quinolinate
Step 1 of 1: nicotinate-nucleotide diphosphorylase (carboxylating) (EC 2.4.2.19). Genes: GA0070564_106166 (A0A1C4ZQV7)
  nicotinate beta-D-ribonucleotide + CO2 + diphosphate = quinolinate + 5-phospho-alpha-D-ribose 1-diphosphate + 2 H(+) [RHEA:12733]

Sub-pathway: deamido-NAD(+) from nicotinate D-ribonucleotide
Step 1 of 1: nicotinate-nucleotide adenylyltransferase (EC 2.7.7.18). Genes: nadD (GA0070564_1116, A0A1C5AI80)
  nicotinate beta-D-ribonucleotide + ATP + H(+) = deamido-NAD(+) + diphosphate [RHEA:22860]

Sub-pathway: NAD(+) from deamido-NAD(+) (L-Gln route)
Step 1 of 1: NAD(+) synthase (glutamine-hydrolyzing) (EC 6.3.5.1). Genes: nadE (GA0070564_11353, A0A1C5AM65)
  deamido-NAD(+) + L-glutamine + ATP + H2O = L-glutamate + AMP + diphosphate + NAD(+) + H(+) [RHEA:24384]

Sub-pathway: NAD(+) from deamido-NAD(+) (ammonia route)
Step 1 of 1: NAD(+) synthase (EC 6.3.1.5). Genes: nadE (GA0070564_11380, A0A1C5AMJ6)
  deamido-NAD(+) + NH4(+) + ATP = AMP + diphosphate + NAD(+) + H(+) [RHEA:21188]
